A KEGG organism pathway
Organism: Edaphobacter paludis (Prokaryotes > Bacteria > Acidobacteriota > Edaphobacter)
The steps and any description are KEGG's general ones. This genome's genes are matched to them by orthology.
Only part of this genome's gene assignments is listed here.

Reactions:
L-Tyrosine <=> 3-(4-Hydroxyphenyl)pyruvate. L-Tyrosine + 2-Oxoglutarate <=> 3-(4-Hydroxyphenyl)pyruvate + L-Glutamate (R00734, EC 2.6.1.9). Catalysed by histidinol-phosphate aminotransferase: hisC (P4G45_13635).
Homogentisate => 4-Maleylacetoacetate. Homogentisate + Oxygen <=> 4-Maleylacetoacetate (R02519, EC 1.13.11.5). Catalysed by homogentisate 1,2-dioxygenase: hmgA (P4G45_10590).
4-Fumarylacetoacetate => Acetoacetate + Fumarate. Acetoacetate + Fumarate <=> 4-Fumarylacetoacetate + H2O (R01364, EC 3.7.1.2). Catalysed by fumarylacetoacetase: fahA (P4G45_10600).
2,4-Dihydroxyhept-2-enedioate => Succinate semialdehyde. Succinate semialdehyde + Pyruvate <=> 2,4-Dihydroxyhept-2-enedioate (R01647, EC 4.1.2.52). Catalysed by 4-hydroxy-2-oxoheptanedioate aldolase: P4G45_02205.
3,4-Dihydroxyphenylethyleneglycol <=> 3,4-Dihydroxymandelaldehyde. 3,4-Dihydroxyphenylethyleneglycol + NAD+ <=> 3,4-Dihydroxymandelaldehyde + NADH + H+ (R04880, EC 1.1.1.1). Catalysed by alcohol dehydrogenase, propanol-preferring: P4G45_05835.

Name of this pathway: Tyrosine metabolism - Edaphobacter paludis
KEGG pathway epl00350
Class: Metabolism > Amino acid metabolism
